Phenylalanine metabolism in unclassified Clostridiales (metagenomic species pangenome msp_1357)
Subsystem of Gut microbiome atlas model msp_1357, a genome-scale metabolic model of unclassified Clostridiales (metagenomic species pangenome msp_1357). It holds 9 reactions.
The model file names no subsystems; reactions are grouped by the subsystem or pathway that their identifiers have in BiGG, VMH, KEGG or MetaCyc, so a group may be only a fragment of its pathway.

reaction | equation | compartment | EC | gene rule | PMID
rxn00171: acetaldehyde:NAD+ oxidoreductase (CoA-acetylating) | NAD + CoA + Acetaldehyde => NADH + Acetyl-CoA + H+ | cytosol | 1.2.1.10 | - | -
rxn00493: L-Phenylalanine:2-oxoglutarate aminotransferase | 2-Oxoglutarate + L-Phenylalanine <=> L-Glutamate + Phenylpyruvate | cytosol | 2.6.1.1, 2.6.1.1, 2.6.1.9, 2.6.1.5, 2.6.1.57, 2.6.1.58, 2.6.1.9 | - | -
rxn00598: Succinyl-CoA:acetyl-CoA C-acyltransferase | CoA + 3-Oxoadipyl-CoA => Acetyl-CoA + Succinyl-CoA | cytosol | 2.3.1.16, 2.3.1.174 | - | -
rxn01037: N-Benzoylglycine amidohydrolase | H2O + Hippurate <=> Glycine + Benzoate | cytosol | 3.5.1.32 | - | -
rxn01610: Phenylpropanoate:NAD+ delta2-oxidoreductase | NADH + H+ + (E)-Cinnamate => NAD + Phenylpropanoate | cytosol | 1.3.1.31 | - | -
rxn01772: Phenylglyoxylate:NAD+ oxidoreductase | NAD + CoA + Benzoylformate => NADH + CO2 + Benzoyl-CoA | cytosol | 1.2.1.58 | - | -
rxn01843: 2-phenylacetamide amidohydrolase | H2O + H+ + 2-Phenylacetamide <=> NH3 + PACT | cytosol | 3.5.1.4 | - | -
rxn04750: (S)-3-hydroxyacyl-CoA:NAD+ oxidoreductase | NADH + H+ + 3-Oxoadipyl-CoA => NAD + (3S)-3-Hydroxyadipyl-CoA | cytosol | 1.1.1.35 | - | -
rxn04751: (3S)-3-hydroxyacyl-CoA hydro-lyase | H2O + 5-Carboxy-2-pentenoyl-CoA => (3S)-3-Hydroxyadipyl-CoA | cytosol | 4.2.1.17 | - | -